L-isoleucine biosynthesis in Pseudomonas orientalis

Class: Amino-acid biosynthesis. Proteins placed by automatic annotation (unreviewed entries).

Sub-pathway: 2-oxobutanoate from L-threonine
Step 1 of 1: threonine ammonia-lyase (EC 4.3.1.19). Genes: ilvA (SAMN04490197_3415, A0A1H2G9N7)
  L-threonine = 2-oxobutanoate + NH4(+) [RHEA:22108]

Sub-pathway: L-isoleucine from 2-oxobutanoate
Step 1 of 4: acetolactate synthase (EC 2.2.1.6). Genes: SAMN04490197_2745 (A0A0R2ZTE0), SAMN04490197_2746 (A0A0R2ZTW6)
  2 pyruvate + H(+) = (2S)-2-acetolactate + CO2 [RHEA:25249]
Step 2 of 4: ketol-acid reductoisomerase (NADP(+)) (EC 1.1.1.86); ketol-acid reductoisomerase [NAD(P)(+)] (EC 1.1.1.383). Genes: ilvC (SAMN04490197_2744, A0A0R2ZTV0)
  (2R)-2,3-dihydroxy-3-methylbutanoate + NADP(+) = (2S)-2-acetolactate + NADPH + H(+) [RHEA:22068]
  (2R,3R)-2,3-dihydroxy-3-methylpentanoate + NADP(+) = (S)-2-ethyl-2-hydroxy-3-oxobutanoate + NADPH + H(+) [RHEA:13493]
Step 3 of 4: dihydroxy-acid dehydratase (EC 4.2.1.9). Genes: ilvD (SAMN04490197_3351, A0A0R2ZXF6)
  (2R)-2,3-dihydroxy-3-methylbutanoate = 3-methyl-2-oxobutanoate + H2O [RHEA:24809]
  (2R,3R)-2,3-dihydroxy-3-methylpentanoate = (S)-3-methyl-2-oxopentanoate + H2O [RHEA:27694]
Step 4 of 4: branched-chain-amino-acid transaminase (EC 2.6.1.42). Genes: SAMN04490197_1561 (A0A0R3A6F8)
  L-isoleucine + 2-oxoglutarate = (S)-3-methyl-2-oxopentanoate + L-glutamate [RHEA:24801]
  L-valine + 2-oxoglutarate = 3-methyl-2-oxobutanoate + L-glutamate [RHEA:24813]
  L-leucine + 2-oxoglutarate = 4-methyl-2-oxopentanoate + L-glutamate [RHEA:18321]
